L-homocysteine biosynthesis in Phaeodactylibacter xiamenensis

Class: Amino-acid biosynthesis. Proteins placed by automatic annotation (unreviewed entries).

Sub-pathway: L-homocysteine from S-adenosyl-L-homocysteine
Step 1 of 1: adenosylhomocysteinase (EC 3.13.2.1). Genes: ahcY (IX84_02105, A0A098SF46)
  S-adenosyl-L-homocysteine + H2O = L-homocysteine + adenosine [RHEA:21708]
